Sulfur relay system - Herminiimonas arsenicoxydans
KEGG pathway har04122
Organism: Herminiimonas arsenicoxydans (Prokaryotes > Bacteria > Betaproteobacteria > Herminiimonas)
Genes are placed on KEGG's reference pathway by orthology. The organism may not use every step.
Class: Genetic Information Processing > Folding, sorting and degradation

## Interactions and regulation (reference wiring, genes placed by orthology)
- iscS activates HEAR0273 [TST].
- iscS activates HEAR0618 [tusA].
- moaD binds thiF.
- moaD activates moaE.
- iscS activates thiF.

## Genes
- iscS (HEAR2239): Cysteine desulfurase [K04487; EC 2.8.1.7]
- HEAR0273: putative 3-mercaptopyruvate sulfurtransferase [K01011; EC 2.8.1.1, 2.8.1.2]
- HEAR0618: conserved hypothetical protein [K04085; EC 2.8.1.-]
- trmU (HEAR0326): tRNA (5-methylaminomethyl-2-thiouridylate)-methyltransferase [K00566; EC 2.8.1.13]
- moaE (HEAR2146): Molybdopterin-converting factor subunit 2 (MPT synthase subunit 2) (Molybdopterin synthase subunit 2) (Molybdenum cofactor biosynthesis protein E) (Molybdopterin-converting factor large subunit) [K03635; EC 2.8.1.12]
- moaA (HEAR1405): Molybdenum cofactor biosynthesis protein A [K03639; EC 4.1.99.22]
- moaD (HEAR2147): Molybdopterin-converting factor subunit 1 (MPT synthase subunit 1) (Molybdopterin synthase subunit 1) (Molybdenum cofactor biosynthesis protein D) (Molybdopterin-converting factor small subunit) [K03636]
- thiF (HEAR2978): Adenylyltransferase thiF [K21029; EC 2.7.7.80]
- moaC (HEAR2617): molybdenum cofactor biosynthesis protein C [K03637; EC 4.6.1.17]
- mog (HEAR0996): Molybdopterin biosynthesis mog protein [K03831; EC 2.7.7.75]
- thiS1 (HEAR0262): Thiamine biosynthesis protein ThiS [K03154]
- thiS2 (HEAR0338): Thiamine biosynthesis protein ThiS [K03154]
